MapMan bin: Protein biosynthesis > mRNA quality control > Exon Junction complex (EJC) > core components
Species: Salvia bowleyana
Database: MapMan bin assignment (PLAZA 5.0)
Identifier: 17.3.1.1
Parent bin: Protein biosynthesis > mRNA quality control > Exon Junction complex (EJC)
Child terms with annotated genes: Protein biosynthesis > mRNA quality control > Exon Junction complex (EJC) > core components > component Magoh (2); Protein biosynthesis > mRNA quality control > Exon Junction complex (EJC) > core components > component Y14 (4)

Protein biosynthesis > mRNA quality control > Exon Junction complex (EJC) > core components > component Magoh (2):
SalBow3G4020, SalBow3G0312

Protein biosynthesis > mRNA quality control > Exon Junction complex (EJC) > core components > component Y14 (4):
- SalBow1G0548
- SalBow1G0865
- SalBow1G4695
- SalBow6G3934
